Np
Organism: Drosophila melanogaster

Receptors in cell-cell communication lists:
ItgaPS4 (Integrin alpha-PS4): listed by FlyPhoneDB2; other; moderate rank; prediction
Sdc (Syndecan): listed by FlyPhoneDB2; other; moderate rank; prediction
scb (Integrin alpha-PS3): listed by FlyPhoneDB2; other; moderate rank; prediction